UDP-L-arabinose biosynthesis and transport

Organism: Medicago truncatula
Source: Plant Reactome R-MTR-1119574; GO: UDP-L-arabinose biosynthetic process (GO:0033358)

Inferred computationally, by protein orthology, from the curated rice pathway; names of forms and residue numbers follow that pathway's proteins.

Parent pathway: Carbohydrate metabolism

Steps, following the curated links (steps without a link are placed after those that make their inputs):

(1) L-arabinose-->beta-L-arabinose 1-phosphate
Reaction: L-arabinose + ATP → beta-L-arabinose 1-phosphate + ADP
Compartment: cytosol
Catalysed by: LOC11425676, L-arabinokinase activity (EC 2.7.1.46)
Where:
  L-arabinose = L-arabinopyranose
Followed by: step 2

(2) beta-L-arabinose 1-phosphate+UTP->UDP-L-arabinose+diphosphate
Reaction: UTP + beta-L-arabinose 1-phosphate + H+ → PPi + UDP-beta-L-arabinopyranose
Compartment: cytosol
Catalysed by: LOC25489712, L-arabinokinase activity (EC 2.7.1.46)

(3) Transport of UDP-glucuronate from cyt to golgi lumen
Reaction: UDP-GlcA [cytosol] → UDP-GlcA [Golgi lumen]
Catalysed by: Homologues of UUAT1 [Golgi membrane], UDP-glucuronate transmembrane transporter activity
Where:
  UDP-GlcA = UDP-alpha-D-glucuronate(3-)
  Homologues of UUAT1 = any of LOC11411361, gene15722, LOC11426543, LOC11422753, gene15723

(4) UDP-D-glucuronate + H+ -->UDP-D-xylose + CO2
Reaction: H+ + UDP-GlcA → UDP-Xyl + CO2
Compartment: Golgi lumen
Catalysed by: Homologues of UXS, UDP-D-apiose synthase activity
Where:
  UDP-Xyl = UDP-alpha-D-xylose(2-)
  Homologues of UXS = any of LOC25485417, gene6465, gene9446, LOC25492333

(5) UDP-arabinofuranose->UDP-L-arabinose
Reaction: UDP-beta-L-arabinofuranose → UDP-beta-L-arabinopyranose
Compartment: cytosol
Catalysed by: UAM [Golgi membrane], UDP-arabinopyranose mutase activity (EC 5.4.99.30)
Where:
  UAM = complex of Homologues of UAM1/RGP1, LOC11415811, Ghost homologue of UAM3/RGP3
  Homologues of UAM1/RGP1 = any of LOC25497598, LOC25495425

(6) UDP-L-arabinopyranose->UDP-Xyl
Reaction: UDP-beta-L-arabinopyranose → UDP-Xyl
Compartment: Golgi lumen
Catalysed by: Homologues of UEL-1 [Golgi membrane], UDP-arabinose 4-epimerase activity (EC 5.1.3.5)
Where:
  Homologues of UEL-1 = any of LOC11432151, LOC25486356

(7) UDP-Xyl->UDP-L-arabinopyranose
Reaction: UDP-Xyl → UDP-beta-L-arabinopyranose
Compartment: Golgi lumen

(8) UDP-L-arabinose--->UDP-arabinofuranose
Reaction: UDP-beta-L-arabinopyranose → UDP-beta-L-arabinofuranose
Compartment: cytosol

(9) transport of UDP-AraF from cyt to Golgi
Reaction: UDP-beta-L-arabinofuranose [cytosol] → UDP-beta-L-arabinofuranose [Golgi lumen]
Catalysed by: Homologues of UAfT-1 [Golgi membrane], arabinose transmembrane transporter activity
Where:
  Homologues of UAfT-1 = any of LOC25479573, LOC11423352, gene26688

Members (19): LOC11411361, LOC11415811, LOC11422753, LOC11423352, LOC11425676, LOC11426543, LOC11432151, LOC25479573, LOC25485417, LOC25486356, LOC25489712, LOC25492333, LOC25495425, LOC25497598, gene15722, gene15723, gene26688, gene6465, gene9446